MapMan bin: tetrapyrrole synthesis > unspecified
Species: Eucalyptus grandis
Database: MapMan bin assignment (MapMan 3, Phytozome 201)
Identifier: 19.99
Parent bin: tetrapyrrole synthesis

Genes assigned to this bin (7):
EUGRSUZ_L03228, LOC104423837, LOC104414374, LOC104422103, LOC104423825, LOC108955953, LOC104423847
